(R)-pantothenate biosynthesis in Flavivirga rizhaonensis

Class: Cofactor biosynthesis. Proteins placed by automatic annotation (unreviewed entries).

Sub-pathway: (R)-pantoate from 3-methyl-2-oxobutanoate
Step 1 of 2: 3-methyl-2-oxobutanoate hydroxymethyltransferase (EC 2.1.2.11). Genes: panB (EM932_00530, A0A4S1E2L5)
  (6R)-5,10-methylene-5,6,7,8-tetrahydrofolate + 3-methyl-2-oxobutanoate + H2O = 2-dehydropantoate + (6S)-5,6,7,8-tetrahydrofolate [RHEA:11824]

Sub-pathway: beta-alanine from L-aspartate
Step 1 of 1: aspartate 1-decarboxylase (EC 4.1.1.11). Genes: panD (EM932_11220, A0A4S1DXN0)
  L-aspartate + H(+) = beta-alanine + CO2 [RHEA:19497]

Sub-pathway: (R)-pantothenate from (R)-pantoate and beta-alanine
Step 1 of 1: pantoate--beta-alanine ligase (AMP-forming) (EC 6.3.2.1). Genes: panC (EM932_11215, A0A4S1DW18)
  (R)-pantoate + beta-alanine + ATP = (R)-pantothenate + AMP + diphosphate + H(+) [RHEA:10912]
